# IgSF CAM signaling - Mus musculus (house mouse)
KEGG pathway mmu04517
Organism: Mus musculus (house mouse) (Eukaryotes > Animals > Mammals > Rodents)

[Interactions and regulation]
Key: -> activation, -| inhibition, => induced expression, =| repressed expression, --- binding, -+- dissociation, ..> indirect effect, -/- lost interaction, ... state change.
Nrcam --- Nrcam
Nrcam -> the complex of Nrp2 + Plxna1 group (Plxna1, Plxna2, Plxna3, Plxna4); Ank2/Ank3; Ezr; Kcnq3/Kcnq2
Ank2/Ank3 --- Sptan1 group (Sptan1, Sptbn1, Sptbn2, Sptbn5, Sptbn4)
Ezr --- Actb/Actg1
F11r --- F11r
F11r -> Afdn; Rapgef6/Rapgef2; the complex of Pard3 + Pard6a/Pard6b/Pard6g + Prkci; Tjp1/Tjp2
Rapgef6/Rapgef2 -> Rap1a/Rap1b
Afdn -> Rap1a/Rap1b
Nfasc --- Nrcam
Cntn1/Cntn2 --- Nrcam
Gldn --- Nrcam
Ntn1 --- Dcc
Dcc -> Ptk2; Nck1; Pak1; Plcg1/Plcg2
Ptk2 -> Fyn/Src
Fyn/Src -> Rhoa/4930544G11Rik
Plcg1/Plcg2 -> D-myo-Inositol 1,4,5-trisphosphate
Pak1 -> Cdc42; Rac1
Nck1 -> Cdc42; Rac1
Ntn1 --- the complex of Unc5a group (Unc5a, Unc5b, Unc5d, Unc5c) + Dcc
the complex of Unc5a group + Dcc -> Ptpn11
Src -> the complex of Unc5a group + Dcc (phosphorylation)
Ptk2 -> the complex of Unc5a group + Dcc (phosphorylation)
Itga5/Itgb3 --- F11r
Itgal/Itgb2/Itgb2l --- F11r
Jam2/Jam3 --- Jam2
Jam2 -> the complex of Pard3 + Pard6a/Pard6b/Pard6g + Prkci; Tjp1/Tjp2
Itga4/Itgb1 --- Jam2
Jam2/Jam3 --- Jam3
Jam3 -> the complex of Pard3 + Pard6a/Pard6b/Pard6g + Prkci; Tjp1/Tjp2
Cxadr --- Jam3
Itgam/Itgb2/Itgb2l --- Jam3
L1cam --- L1cam
L1cam -> Kdr; Fgfr1; the complex of Nrp1 + Plxna1 group; Ank2/Ank3; Ezr; Map2
Map2 --- Tuba1a group (Tuba1a, Tuba1b, Tuba3a, Tuba4a, Tuba1c, Tuba3b, Tubb2a, Tubb3, Tubb4a, Tubb5, Tubb4b, Tubal3, Tuba8, Tubb1, Tubb6, Tubb2b)
Cntn1/Cntn2 --- L1cam
Gldn --- Nfasc
Nfasc -> Ank2/Ank3; Ezr; Scn8a
Slit1/Slit2 --- Robo1/Robo2
Robo1/Robo2 -> Srgap1/Srgap2/Srgap3; Abl1
Robo1/Robo2 -| Akt1/Akt2/Akt3
Abl1 -| Ctnnb1 (phosphorylation)
Ctnnb1 --- Cdh2
Srgap1/Srgap2/Srgap3 -| Cdc42; Rhoa/4930544G11Rik
Akt1/Akt2/Akt3 -| Gsk3b (phosphorylation)
Gsk3b -| Ctnnb1 (phosphorylation)
Robo3 -> Robo1/Robo2
Itgax/Itgb2/Itgb2l --- Jam3
Itga5/Itgb3 --- Jam3
Igsf5 --- Igsf5
Igsf5 -> Magi1
Jaml/Jam3 --- Cxadr
Cxadr -> Tjp1; Mpdz; Magi1; Rapgef6
Magi1 -> Rap1a/Rap1b
Rapgef6 -> Rap1a/Rap1b
Cxadr --- Cxadr
Nrcam --- Nfasc
the complex of Cntnap1 + Cntn1 --- Nfasc
Slit2 --- Robo2
Robo2 -| Nck1
Robo2 -> Srgap1/Srgap2/Srgap3
Srgap1/Srgap2/Srgap3 -| the complex of Myh11 group (Myh11, Myh9, Myh14, Myh10) + Myl6 group (Myl6, Myl6b, Myl12a, Myl12b, Myl9)
Nck1 -> the complex of Wasl + Pak1 group (Pak1, Pak3, Pak6, Pak2, Pak5, Pak4)
the complex of Wasl + Pak1 group -> Actb/Actg1
Nphs1 -> Nck1
Esam --- Esam
Esam -> Magi1
Clmp --- Clmp
Clmp -> Tjp1
Jaml --- Jaml
Cxadr --- Jaml
Cntn1 --- Cntn1
Cntn1 -> Epb41l1/Epb41l2/Epb41l3; Fyn
Epb41l1/Epb41l2/Epb41l3 --- Sptan1/Sptbn2
Nfasc --- Cntn1
L1cam --- Cntn1
Nrcam --- Cntn1
Ptprz1 --- Cntn1
Cntn2 --- Cntn2
Cntn2 -> Epb41l1/Epb41l2/Epb41l3; Kcna1 group (Kcna1, Kcna2, Kcna4, Kcna6); Lyn
Cntnap1 -> Cntn1
Slit2 --- the complex of Robo1 + Robo4
the complex of Robo1 + Robo4 -> Unc5a group; Cdc42; Pxn; Git1
Unc5a group -| Kdr
Git1 -| Arf6
Arf6 -> Rac1
Pxn -| Arf6
Cdc42 -> Baiap2
Baiap2 -> Actb/Actg1 (indirect effect)
Slit3 --- the complex of Robo1 + Robo4
Itga4/Itgb1 --- Jaml
Ptprd/Ptprf/Ptprs --- Ptprd/Ptprf/Ptprs
Ptprd/Ptprf/Ptprs -> Ppfia1 group (Ppfia1, Ppfia2, Ppfia4, Ppfia3); the complex of Caskin2/Caskin1 + Cask; Trio
Ppfia1 group -> Erc1; Rims1; Git1; Grip2/Grip1
Trio -> Rhoa/4930544G11Rik; Rac1
Lrfn4/Lrfn5 --- Ptprd/Ptprf/Ptprs
Lrrc4b --- Ptprd/Ptprf/Ptprs
Lrrc4c --- Ptprf
Ncam1/Ncam2 --- Cntn2
L1cam --- Cntn2
Nrcam --- Cntn2
App --- Cntn2
Ptprz1 --- Cntn2
Cntnap2 -> Cntn2
Nphs1 --- Nphs1; Kirrel1/Kirrel2/Kirrel3
Kirrel1/Kirrel2/Kirrel3 -> Cd2ap; Tjp1; Nck1/Nck2; the complex of Pard3 + Pard6a/Pard6b/Pard6g + Prkci; Cask
Nck1/Nck2 -> Wasl (indirect effect)
Wasl -> Arpc1b group (Arpc1b, Actr3b, Gm5637, Arpc3, Arpc1a, Actr2, Arpc5, Arpc4, Actr3, Arpc5l, Arpc2) (indirect effect)
Arpc1b group -> Actb/Actg1
Tjp1 -> Magi1/Magi2 (indirect effect)
Magi1/Magi2 -> Actb/Actg1
Cd2ap -> Nphs2 (indirect effect)
Nphs2 -> Trpc6; Actb/Actg1
Nphs1 -> Cd2ap; Tjp1; Nck1/Nck2; the complex of Pard3 + Pard6a/Pard6b/Pard6g + Prkci
Kirrel1/Kirrel2/Kirrel3 --- Nphs1; Kirrel1/Kirrel2/Kirrel3
Ntrk3 --- Ptprs
Ptprs -> Ctnnb1 (dephosphorylation)
Ctnnb1 --- Cdh1
Lrrtm4 --- Ptprs
Slitrk6 group (Slitrk6, Slitrk4, Slitrk2, Slitrk5, Slitrk1) --- Ptprs
Il1rapl1/Il1rapl2 --- Ptprd
Ptprd -> Mtss1/Mtss2
Il1rap --- Ptprd
Nlgn1/Nlgn2/Nlgn3 --- Ptprd
Mpz --- Mpz
Mpz -> Pmp2; Pmp22; Mbp
Fgb/Fga/Fgg --- Icam1
Icam1 -> Prkca/Prkcb/Prkcg (indirect effect) via Calcium cation
Icam1 -> Rhoa/Rac1/4930544G11Rik (indirect effect)
Icam1 -> Msn/Rdx/Ezr; Actn1/Actn4
Rhoa/Rac1/4930544G11Rik -> Ptk2; Bcar1; Pxn; Mylk group (Mylk, Mylk3, Mylk2, Mylk4) (indirect effect)
Rhoa/Rac1/4930544G11Rik -> Msn/Rdx/Ezr; Actn1/Actn4
Actn1/Actn4 --- Actb/Actg1
Msn/Rdx/Ezr --- Actb/Actg1
Prkca/Prkcb/Prkcg -> Mapk11 group (Mapk11, Mapk13, Mapk14, Mapk12); Mapk10/Mapk8/Mapk9; Mapk1/Mapk3 (indirect effect)
Itgam/Itgb2/Itgb2l --- Icam1; Icam2
Icam2 -> Msn/Rdx/Ezr; Actn1/Actn4
Itgal/Itgb2/Itgb2l --- Icam1; Icam2
Slitrk2/Slitrk3/Slitrk1 --- Ptprd
Nectin1/Nectin3/Nectin4 --- Nectin1
Nectin1 -> Afdn
Afdn -> Lmo7; Ssx2ip; Actn1/Actn4; Sorbs1; Vcl; Cdc42
Ssx2ip -> Actb/Actg1
Lmo7 -> Actb/Actg1
Actn1/Actn4 -> Actb/Actg1
Cdc42 -> Iqgap1 (indirect effect)
Rap1a/Rap1b -> Iqgap1 (indirect effect)
Sorbs1 -> Actb/Actg1
Vcl -> Actb/Actg1
Cd96 --- Nectin1
Nectin2/Nectin3 --- Nectin2
Nectin2 -> Afdn
Tigit --- Nectin2
GD1b/D-Galactosyl-N-acetyl-D-galactosaminyl-(N-acetylneuraminyl)-D-galactosyl-D-glucosylceramide/N-Acetylneuraminyl-D-galactosyl-N-acetyl-D-galactosaminyl-(N-acetylneuraminyl)-D-galactosyl-D-glucosylceramide --- Mag
Mag -> Tuba1a group; BC048507/Dynll1/Dynll2
Cd209c group (Cd209c, Cd209d, Cd209e, Cd209a, Cd209f, Cd209b, Cd209g) --- Icam2
Slamf1 --- Slamf1
Slamf1 -> Sh2d1a; Sh2d1b1/Sh2d1b2; Ptpn6/Ptpn11; Inpp5d; Csk
Sh2d1a -> Fyn/Lck
Fyn/Lck -> Prkcq; Inpp5d (phosphorylation)
Inpp5d -> Dok1/Dok2 (indirect effect)
Dok1/Dok2 -> Rasa1 (indirect effect)
Sh2d1b1/Sh2d1b2 -> Fyn
Fyn -> Plcg1/Plcg2 (phosphorylation)
Plcg1/Plcg2 -> Calcium cation (indirect effect)
Plcg1/Plcg2 -> Mapk1/Mapk3 (indirect effect)
Cd244a --- Cd48
Cd48 -> Sh2d1a; Sh2d1b1/Sh2d1b2; Ptpn6/Ptpn11; Inpp5d; Csk
Cd226 --- Nectin2
Nectin2 group (Nectin2, Pvr, Nectin1, Nectin3, Nectin4) --- Nectin3
Nectin3 -> Afdn
Tigit --- Nectin3
Nectin1/Nectin4 --- Nectin4
Nectin4 -> Afdn
Cadm2 group (Cadm2, Cadm4, Cadm1, Nectin1, Cadm3) --- Cadm3
Cadm3 -> Cask; Mpp3/Pals2; Epb41l1/Epb41l2/Epb41l3
Mpp3/Pals2 -> Actb/Actg1 (indirect effect)
Cask -> Actb/Actg1 (indirect effect)
Epb41l1/Epb41l2/Epb41l3 -> Actb/Actg1 (indirect effect)
Cadm1 group (Cadm2, Cadm1, Nectin3, Cadm3) --- Cadm1
Cadm1 -> Cask; Mpp3/Pals2; Epb41l1/Epb41l2/Epb41l3
Cd2 --- Cd48
Ly9 --- Ly9
Ly9 -> Sh2d1a; Sh2d1b1/Sh2d1b2; Ptpn6/Ptpn11; Inpp5d; Csk
Cd48 --- Cd244a
Cd244a -> Sh2d1a; Sh2d1b1/Sh2d1b2; Ptpn6/Ptpn11; Inpp5d; Csk
Cd84 --- Cd84
Cd84 -> Sh2d1a; Sh2d1b1/Sh2d1b2; Ptpn6/Ptpn11; Inpp5d; Csk
Slamf6 --- Slamf6
Slamf6 -> Sh2d1a; Sh2d1b1/Sh2d1b2; Ptpn6/Ptpn11; Inpp5d; Csk
Slamf7 --- Slamf7
Slamf7 -> Sh2d1a; Sh2d1b1/Sh2d1b2; Ptpn6/Ptpn11; Inpp5d; Csk
Crtam --- Cadm1
Nectin2/Pvr --- Cd226
Cd226 -> the complex of Itgal/Itgb2/Itgb2l + Fyn; Grb2
Grb2 -> Lcp2
Grb2 -> Pik3ca group (Pik3ca, Pik3cd, Pik3r1, Pik3r2, Pik3r3, Pik3cb) (indirect effect)
Pik3ca group -> Akt1/Akt2/Akt3 (indirect effect)
Akt1/Akt2/Akt3 -| Foxo1 (phosphorylation)
Lcp2 -> Vav1/Vav2/Vav3 (indirect effect)
Vav1/Vav2/Vav3 -> Plcg1/Plcg2 (indirect effect)
Cd80 --- Cd28
Cd28 -> Pik3ca group; Grb2
Pik3ca group -> Pdpk1 (indirect effect)
Pdpk1 -> Akt1/Akt2/Akt3 (indirect effect)
Cd86 --- Cd28
Nectin2/Pvr/Nectin3 --- Tigit
Tigit -> Grb2
Grb2 -> Inpp5d
Inpp5d -| Map2k1/Map2k2; Pik3ca group; Traf6 (indirect effect)
Pvr/Nectin1 --- Cd96
Cd96 -> Grb2

[Genes]
Tigit (100043314): T-cell immunoreceptor with Ig and ITIM domains precursor [K16350]
Unc5a (107448): netrin receptor UNC5A isoform 1 precursor [K07521]
Unc5b (107449): netrin receptor UNC5B isoform 1 precursor [K07521]
Mylk (107589): myosin light chain kinase, smooth muscle isoform 1 [K00907; EC 2.7.11.18]
Baiap2 (108100): brain-specific angiogenesis inhibitor 1-associated protein 2 isoform a [K05627]
Ank2 (109676): ankyrin-2 isoform 2 [K09255]
Actn1 (109711): alpha-actinin-1 isoform 1 [K05699]
Rap1a (109905): ras-related protein Rap-1A [K04353]
Fgb (110135): fibrinogen beta chain preproprotein [K03904]
Kcnq3 (110862): potassium voltage-gated channel subfamily KQT member 3 [K04928]
Erc1 (111173): ELKS/Rab6-interacting/CAST family member 1 isoform 2 [K16072]
Abl1 (11350): tyrosine-protein kinase ABL1 isoform b [K06619; EC 2.7.10.2]
Actb (11461): actin, cytoplasmic 1 [K05692]
Actg1 (11465): actin, cytoplasmic 2 isoform 1 [K05692]
Akt1 (11651): RAC-alpha serine/threonine-protein kinase isoform 1 [K04456; EC 2.7.11.1]
Akt2 (11652): RAC-beta serine/threonine-protein kinase [K04456; EC 2.7.11.1]
Rims1 (116837): regulating synaptic membrane exocytosis protein 1 isoform 5 [K15291]
Ank3 (11735): ankyrin-3 isoform b [K09259]
Srgap1 (117600): SLIT-ROBO Rho GTPase-activating protein 1 isoform 2 [K07526]
App (11820): amyloid-beta precursor protein isoform 1 precursor [K04520]
Arf6 (11845): ADP-ribosylation factor 6 [K07941]
Rhoa (11848): transforming protein RhoA precursor [K04513]
Arpc1b (11867): actin-related protein 2/3 complex subunit 1B [K05757]
Cask (12361): peripheral plasma membrane protein CASK isoform 1 [K06103; EC 2.7.11.1]
Ctnnb1 (12387): catenin beta-1 [K02105]
Cd2 (12481): T-cell surface antigen CD2 precursor [K06449]
Cd28 (12487): T-cell-specific surface glycoprotein CD28 precursor [K06470]
Cd2ap (12488): CD2-associated protein isoform 1 [K13738]
Cd48 (12506): CD48 antigen isoform 1 precursor [K06479]
Cd80 (12519): T-lymphocyte activation antigen CD80 precursor [K05412]
Cd84 (12523): SLAM family member 5 isoform 2 precursor [K06511]
Cd86 (12524): T-lymphocyte activation antigen CD86 precursor [K05413]
Cdc42 (12540): cell division control protein 42 homolog isoform 2 [K04393]
Cdh1 (12550): cadherin-1 preproprotein [K05689]
Cdh2 (12558): cadherin-2 preproprotein [K06736]
Cntn1 (12805): contactin-1 precursor [K06759]
Bcar1 (12927): breast cancer anti-estrogen resistance protein 1 isoform B [K05726]
Csk (12988): tyrosine-protein kinase CSK [K05728; EC 2.7.10.4]
Cxadr (13052): coxsackievirus and adenovirus receptor homolog isoform a precursor [K06788]
Dcc (13176): netrin receptor DCC precursor [K06765]
Mpp3 (13384): MAGUK p55 subfamily member 3 isoform 1 [K24049]
Dok1 (13448): docking protein 1 isoform 1 [K14752]
Dok2 (13449): docking protein 2 isoform 1 [K20234]
Epb41l1 (13821): band 4.1-like protein 1 isoform a [K23961]
Epb41l2 (13822): band 4.1-like protein 2 isoform 1 [K23961]
Epb41l3 (13823): band 4.1-like protein 3 isoform 1 [K23961]
Caskin2 (140721): caskin-2 [K21952]
Ptk2 (14083): focal adhesion kinase 1 isoform 1 [K05725; EC 2.7.10.2]
Fga (14161): fibrinogen alpha chain isoform 1 preproprotein [K03903]
Fgfr1 (14182): fibroblast growth factor receptor 1 isoform 1 precursor [K04362; EC 2.7.10.1]
Srgap2 (14270): SLIT-ROBO Rho GTPase-activating protein 2 [K07526]
Fyn (14360): tyrosine-protein kinase Fyn isoform a [K05703; EC 2.7.10.2]
Grb2 (14784): growth factor receptor-bound protein 2 [K04364]
Magi1 (14924): membrane-associated guanylate kinase, WW and PDZ domain-containing protein 1 isoform c [K05631]
Ptpn6 (15170): tyrosine-protein phosphatase non-receptor type 6 isoform a [K05697; EC 3.1.3.48]
Icam1 (15894): intercellular adhesion molecule 1 precursor [K06490]
Icam2 (15896): intercellular adhesion molecule 2 precursor [K06523]
Il1rap (16180): interleukin-1 receptor accessory protein isoform a precursor [K04723]
Inpp5d (16331): phosphatidylinositol 3,4,5-trisphosphate 5-phosphatase 1 isoform 1 [K03084; EC 3.1.3.86]
Itga4 (16401): integrin alpha-4 precursor [K06483]
Itga5 (16402): integrin alpha-5 isoform 1 preproprotein [K06484]
Itgal (16408): integrin alpha-L isoform 1 precursor [K05718]
Itgam (16409): integrin alpha-M isoform 1 precursor [K06461]
Itgax (16411): integrin alpha-X isoform 1 precursor [K06462]
Itgb1 (16412): integrin beta-1 precursor [K05719]
Itgb2 (16414): integrin beta-2 isoform 1 precursor [K06464]
Itgb2l (16415): integrin beta-2-like protein precursor [K06464]
Itgb3 (16416): integrin beta-3 precursor [K06493]
F11r (16456): junctional adhesion molecule A precursor [K06089]
Kcna1 (16485): potassium voltage-gated channel subfamily A member 1 [K04874]
Kcna2 (16490): potassium voltage-gated channel subfamily A member 2 [K04875]
Kcna4 (16492): potassium voltage-gated channel subfamily A member 4 [K04877]
Kcna6 (16494): potassium voltage-gated channel subfamily A member 6 [K04879]
Kcnq2 (16536): potassium voltage-gated channel subfamily KQT member 2 isoform 2 [K04927]
Kdr (16542): vascular endothelial growth factor receptor 2 isoform 1 precursor [K05098; EC 2.7.10.1]
L1cam (16728): neural cell adhesion molecule L1 isoform 2 precursor [K06550]
Lck (16818): proto-oncogene tyrosine-protein kinase LCK isoform b [K05856; EC 2.7.10.2]
Lcp2 (16822): lymphocyte cytosolic protein 2 [K07361]
Nphs2 (170484): podocin [K18268]
Kirrel1 (170643): kin of IRRE-like protein 1 isoform 1 precursor [K25874]
Cd209c (170776): CD209 antigen-like protein C [K06563]
Cd209d (170779): CD209 antigen-like protein D [K06563]
Cd209e (170780): CD209 antigen-like protein E [K06563]
Cd209a (170786): CD209 antigen-like protein A [K06563]
Ly9 (17085): T-lymphocyte surface antigen Ly-9 isoform 1 precursor [K06570]
Lyn (17096): tyrosine-protein kinase Lyn isoform A [K05854; EC 2.7.10.2]
Mag (17136): myelin-associated glycoprotein isoform 1 precursor [K06771]
Mbp (17196): Golli-Mbp isoform 1 [K17269]
Afdn (17356): afadin [K05702]
Mpdz (17475): multiple PDZ domain protein isoform 2 [K06095]
Mpz (17528): myelin protein P0 isoform MPZ precursor [K06770]
Msn (17698): moesin [K05763]
Map2 (17756): microtubule-associated protein 2 isoform 3 [K10430]
Myh11 (17880): myosin-11 isoform 2 [K10352]
Myh9 (17886): myosin-9 [K10352]
Myl6 (17904): myosin light polypeptide 6 isoform MLC3nm [K12751]
Ncam1 (17967): neural cell adhesion molecule 1 isoform 1 precursor [K06491]
Ncam2 (17968): neural cell adhesion molecule 2 isoform a precursor [K06491]
Nck1 (17973): cytoplasmic protein NCK1 isoform 1 [K07365]
Nck2 (17974): cytoplasmic protein NCK2 [K19862]
Cd244a (18106): natural killer cell receptor 2B4 isoform 1 precursor [K06582]
Nrp1 (18186): neuropilin-1 isoform 1 precursor [K06724]
Nrp2 (18187): neuropilin-2 isoform 1 precursor [K06819]
Ntn1 (18208): netrin-1 precursor [K06843]
Ntrk3 (18213): NT-3 growth factor receptor isoform a precursor [K05101; EC 2.7.10.1]
Pak1 (18479): serine/threonine-protein kinase PAK 1 isoform 2 [K04409; EC 2.7.11.1]
Pak3 (18481): serine/threonine-protein kinase PAK 3 isoform C [K05733; EC 2.7.11.1]
Pdpk1 (18607): 3-phosphoinositide-dependent protein kinase 1 isoform A [K06276; EC 2.7.11.1]
Pik3ca (18706): phosphatidylinositol 4,5-bisphosphate 3-kinase catalytic subunit alpha isoform [K00922; EC 2.7.1.153]
Pik3cd (18707): phosphatidylinositol 4,5-bisphosphate 3-kinase catalytic subunit delta isoform isoform a [K00922; EC 2.7.1.153]
Pik3r1 (18708): phosphatidylinositol 3-kinase regulatory subunit alpha isoform 2 [K02649]
Pik3r2 (18709): phosphatidylinositol 3-kinase regulatory subunit beta isoform 1 [K02649]
Pik3r3 (18710): phosphatidylinositol 3-kinase regulatory subunit gamma isoform 1 [K02649]
Prkca (18750): protein kinase C alpha type [K02677; EC 2.7.11.13]
Prkcb (18751): protein kinase C beta type isoform 2 [K02677, K19662; EC 2.7.11.13, 2.7.11.13]
Prkcg (18752): protein kinase C gamma type isoform 1 [K19663; EC 2.7.11.13]
Prkci (18759): protein kinase C iota type [K06069; EC 2.7.11.13]
Prkcq (18761): protein kinase C theta type isoform 1 [K18052; EC 2.7.11.13]
Plcg1 (18803): 1-phosphatidylinositol 4,5-bisphosphate phosphodiesterase gamma-1 [K01116; EC 3.1.4.11]
Plxna1 (18844): plexin-A1 precursor [K06820]
Plxna2 (18845): plexin-A2 precursor [K06820]
Plxna3 (18846): plexin-A3 isoform 1 precursor [K06820]
Pmp2 (18857): myelin P2 protein [K24977]
Pmp22 (18858): peripheral myelin protein 22 isoform 1 [K19289]
Mapk11 (19094): mitogen-activated protein kinase 11 [K04441; EC 2.7.11.24]
Nlgn1 (192167): neuroligin-1 isoform 1 precursor [K07378]
Ptpn11 (19247): tyrosine-protein phosphatase non-receptor type 11 isoform b [K07293; EC 3.1.3.48]
Ptprd (19266): receptor-type tyrosine-protein phosphatase delta isoform 2 precursor [K06777; EC 3.1.3.48]
Ptprf (19268): receptor-type tyrosine-protein phosphatase F precursor [K05695; EC 3.1.3.48]
Rapgef6 (192786): rap guanine nucleotide exchange factor 6 isoform 1 [K08020]
Ptprs (19280): receptor-type tyrosine-protein phosphatase S isoform 1 precursor [K06778; EC 3.1.3.48]
Ptprz1 (19283): receptor-type tyrosine-protein phosphatase zeta isoform 3 precursor [K08114; EC 3.1.3.48]
Nectin2 (19294): nectin-2 isoform 1 precursor [K06531]
Pxn (19303): paxillin isoform 3 [K05760]
Rac1 (19353): ras-related C3 botulinum toxin substrate 1 isoform 2 [K04392]
Robo3 (19649): roundabout homolog 3 [K06755]
Rdx (19684): radixin isoform a [K05762]
Robo1 (19876): roundabout homolog 1 isoform 1 precursor [K06753]
Scn8a (20273): sodium channel protein type 8 subunit alpha isoform 1 [K04840]
Sh2d1a (20400): SH2 domain-containing protein 1A isoform 2 [K07990]
Sorbs1 (20411): sorbin and SH3 domain-containing protein 1 isoform 3 [K06086]
Slit1 (20562): slit homolog 1 protein precursor [K06838]
Slit2 (20563): slit homolog 2 protein isoform c precursor [K06839]
Slit3 (20564): slit homolog 3 protein precursor [K06850]
Sptan1 (20740): spectrin alpha chain, non-erythrocytic 1 isoform 5 [K06114]
Sptbn1 (20742): spectrin beta chain, non-erythrocytic 1 isoform 1 [K06115]
Sptbn2 (20743): spectrin beta chain, non-erythrocytic 2 [K23932]
Src (20779): proto-oncogene tyrosine-protein kinase Src isoform 2 [K05704; EC 2.7.10.2]
Unc5d (210801): netrin receptor UNC5D isoform 1 precursor [K07521]
Mtss1 (211401): protein MTSS 1 isoform 2 [K20128]
Mylk3 (213435): myosin light chain kinase 3 isoform 1 [K00907; EC 2.7.11.18]
Cntn2 (21367): contactin-2 precursor [K06760]
Pak6 (214230): serine/threonine-protein kinase PAK 6 [K05735; EC 2.7.11.1]
Rap1b (215449): ras-related protein Rap-1b [K07836]
Myl6b (216459): myosin light chain 6B [K12751]
Nlgn2 (216856): neuroligin-2 precursor [K07378]
Git1 (216963): ARF GTPase-activating protein GIT1 isoform 1 [K05737]
Rasa1 (218397): ras GTPase-activating protein 1 isoform 2 [K04352]
Tjp1 (21872): tight junction protein ZO-1 isoform 1 [K05701]
Tjp2 (21873): tight junction protein ZO-2 isoform 2 [K06098]
Traf6 (22034): TNF receptor-associated factor 6 [K03175; EC 2.3.2.27]
Trpc6 (22068): short transient receptor potential channel 6 isoform 1 [K04969]
Tuba1a (22142): tubulin alpha-1A chain [K07374]
Tuba1b (22143): tubulin alpha-1B chain [K07374]
Tuba3a (22144): tubulin alpha-3 chain [K07374]
Tuba4a (22145): tubulin alpha-4A chain isoform 1 [K07374]
Tuba1c (22146): tubulin alpha-1C chain [K07374]
Tuba3b (22147): tubulin alpha-3 chain [K07374]
Tubb2a (22151): tubulin beta-2A chain [K07375]
Tubb3 (22152): tubulin beta-3 chain [K07375]
Tubb4a (22153): tubulin beta-4A chain [K07375]
Tubb5 (22154): tubulin beta-5 chain [K07375]
Unc5c (22253): netrin receptor UNC5C isoform 2 precursor [K07521]
Vav1 (22324): proto-oncogene vav isoform 1 [K05730]
Vav2 (22325): guanine nucleotide exchange factor VAV2 [K05730]
Vcl (22330): vinculin [K05700]
Trio (223435): triple functional domain protein [K08810; EC 2.7.11.1]
Ezr (22350): ezrin [K08007]
Pak2 (224105): serine/threonine-protein kinase PAK 2 [K04410; EC 2.7.11.1]
Cd226 (225825): CD226 antigen isoform a precursor [K06567]
Lrfn4 (225875): leucine-rich repeat and fibronectin type-III domain-containing protein 4 precursor
Tubb4b (227613): tubulin beta-4B chain [K07375]
Mylk2 (228785): myosin light chain kinase 2, skeletal/cardiac muscle [K00907; EC 2.7.11.18]
Ppfia1 (233977): liprin-alpha-1 isoform B [K26226]
Plcg2 (234779): 1-phosphatidylinositol 4,5-bisphosphate phosphodiesterase gamma-2 [K05859; EC 3.1.4.11]
Gldn (235379): gliomedin [K16364]
Akt3 (23797): RAC-gamma serine/threonine-protein kinase [K04456; EC 2.7.11.1]
Lrfn5 (238205): leucine-rich repeat and fibronectin type-III domain-containing protein 5 isoform 2 precursor [K16358]
Tubal3 (238463): tubulin alpha chain-like 3 isoform 1 [K07374]
Mylk4 (238564): myosin light chain kinase family member 4 isoform 1 [K00907; EC 2.7.11.18]
Slitrk6 (239250): SLIT and NTRK-like protein 6 precursor [K25837]
Cadm2 (239857): cell adhesion molecule 2 isoform 3 precursor [K06782]
Lrrc4c (241568): leucine-rich repeat-containing protein 4C precursor [K07523]
Pak5 (241656): serine/threonine-protein kinase PAK 5 [K05736; EC 2.7.11.1]
Actr3b (242894): actin-related protein 3B isoform 1 [K18584]
Lrrtm4 (243499): leucine-rich repeat transmembrane neuronal protein 4 isoform 4 precursor
Grip2 (243547): glutamate receptor-interacting protein 2 isoform 1 [K20251]
Plxna4 (243743): plexin-A4 precursor [K06820]
Kirrel2 (243911): kin of IRRE-like protein 2 precursor [K25874]
Mtss2 (244654): protein MTSS 2 isoform 1 [K20128]
Slitrk4 (245446): SLIT and NTRK-like protein 4 precursor [K25835]
Slitrk2 (245450): SLIT and NTRK-like protein 2 precursor [K25833]
Nlgn3 (245537): neuroligin-3 precursor [K07378]
Cables2 (252966): CDK5 and ABL1 enzyme substrate 2 isoform 1
Srgap3 (259302): SLIT-ROBO Rho GTPase-activating protein 3 [K07526]
Cadm4 (260299): cell adhesion molecule 4 precursor [K06783]
Map2k1 (26395): dual specificity mitogen-activated protein kinase kinase 1 isoform 1 [K04368; EC 2.7.12.2]
Map2k2 (26396): dual specificity mitogen-activated protein kinase kinase 2 isoform 1 [K04369; EC 2.7.12.2]
Mapk1 (26413): mitogen-activated protein kinase 1 [K04371; EC 2.7.11.24]
Mapk10 (26414): mitogen-activated protein kinase 10 isoform 1 [K04440; EC 2.7.11.24]
Mapk13 (26415): mitogen-activated protein kinase 13 [K04441; EC 2.7.11.24]
Mapk14 (26416): mitogen-activated protein kinase 14 isoform 1 [K04441; EC 2.7.11.24]
Mapk3 (26417): mitogen-activated protein kinase 3 [K04371; EC 2.7.11.24]
Mapk8 (26419): mitogen-activated protein kinase 8 isoform 1 [K04440; EC 2.7.11.24]
Mapk9 (26420): mitogen-activated protein kinase 9 isoform beta2 [K04440; EC 2.7.11.24]
Robo2 (268902): roundabout homolog 2 isoform 8 precursor [K06754]
Caskin1 (268932): caskin-1 isoform 1 [K21952]
Sh2d1b1 (26904): SH2 domain-containing protein 1B [K07989]
Nfasc (269116): neurofascin isoform 1 precursor [K06757]
Jaml (270152): junctional adhesion molecule-like precursor [K28137]
Slamf1 (27218): signaling lymphocytic activation molecule isoform 1 precursor [K06536]
Lrrc4b (272381): leucine-rich repeat-containing protein 4B precursor [K16360]
Mapk12 (29857): mitogen-activated protein kinase 12 isoform 1 [K04441; EC 2.7.11.24]
Iqgap1 (29875): ras GTPase-activating-like protein IQGAP1 [K16848]
Slamf6 (30925): SLAM family member 6 isoform 2 precursor [K16852]
Nrcam (319504): neuronal cell adhesion molecule isoform 1 precursor [K06756]
Ppfia2 (327814): liprin-alpha-2 isoform 1 [K26226]
Il1rapl1 (331461): interleukin-1 receptor accessory protein-like 1 precursor [K05170]
Lmo7 (380928): LIM domain only protein 7 isoform 2 [K06084]
Slitrk3 (386750): SLIT and NTRK-like protein 3 precursor [K25834]
BC048507 (408058): dynein light chain LC8-type 1-like [K10418]
Gm5637 (434782): actin-related protein 2/3 complex subunit 1B-like [K05757]
Magi2 (50791): membrane-associated guanylate kinase, WW and PDZ domain-containing protein 2 isoform 1 [K05629]
Pvr (52118): poliovirus receptor precursor [K06539]
Cntnap1 (53321): contactin-associated protein 1 precursor [K07379]
Tuba8 (53857): tubulin alpha-8 chain [K07374]
Sh2d1b2 (545378): SH2 domain-containing protein 1B2 [K07989]
Tubb1 (545486): tubulin beta-1 chain [K07375]
Nphs1 (54631): nephrin precursor [K24496]
Crtam (54698): cytotoxic and regulatory T-cell molecule isoform 1 precursor [K16361]
Cadm1 (54725): cell adhesion molecule 1 isoform a precursor [K06781]
Arpc3 (56378): actin-related protein 2/3 complex subunit 3 [K05756]
Arpc1a (56443): actin-related protein 2/3 complex subunit 1A [K05757]
Dynll1 (56455): dynein light chain 1, cytoplasmic [K10418]
Foxo1 (56458): forkhead box protein O1 [K07201]
Pard6a (56513): partitioning defective 6 homolog alpha isoform 1 [K06093]
Pals2 (56524): protein PALS2 isoform a [K28619]
Gsk3b (56637): glycogen synthase kinase-3 beta isoform 1 [K03083; EC 2.7.11.26]
Vav3 (57257): guanine nucleotide exchange factor VAV3 isoform 1 [K05730]
Pard6b (58220): partitioning defective 6 homolog beta [K06093]
Nectin1 (58235): nectin-1 precursor [K06081]
Nectin3 (58998): nectin-3 isoform alpha [K06592]
Il1rapl2 (60367): X-linked interleukin-1 receptor accessory protein-like 2 precursor [K05170]
Actn4 (60595): alpha-actinin-4 isoform 1 [K05699]
Cables1 (63955): CDK5 and ABL1 enzyme substrate 1 isoform 2
Sptbn5 (640524): spectrin beta chain, non-erythrocytic 5 [K06115]
Actr2 (66713): actin-related protein 2 isoform 2 [K17260]
Cntnap2 (66797): contactin-associated protein-like 2 isoform a precursor [K07380]
Myl12a (67268): myosin light chain, regulatory B-like isoform 2 [K12757]
Jam2 (67374): junctional adhesion molecule B precursor [K06735]
4930544G11Rik (67653): ras homolog gene family, member A-like [K04513]
Kirrel3 (67703): kin of IRRE-like protein 3 isoform A precursor [K25874]
Arpc5 (67771): actin-related protein 2/3 complex subunit 5 [K05754]
Myl12b (67938): myosin regulatory light chain 12B [K12757]
Tubb6 (67951): tubulin beta-6 chain [K07375]
Arpc4 (68089): actin-related protein 2/3 complex subunit 4 isoform 1 [K05755]
Dynll2 (68097): dynein light chain 2, cytoplasmic [K10418]
Ppfia4 (68507): liprin-alpha-4 isoform 1 [K26226]
Cd209f (69142): CD209f antigen [K06563]
Cd209b (69165): CD209 antigen-like protein B isoform a [K06563]
Esam (69524): endothelial cell-selective adhesion molecule precursor [K06787]
Cd209g (70192): CD209g antigen [K06563]
Pak4 (70584): serine/threonine-protein kinase PAK 4 [K05734; EC 2.7.11.1]
Clmp (71566): CXADR-like membrane protein precursor [K06789]
Nectin4 (71740): nectin-4 isoform a precursor [K06593]
Myh14 (71960): myosin-14 isoform 2 [K10352]
Igsf5 (72058): immunoglobulin superfamily member 5 isoform 1 precursor [K06786]
Wasl (73178): actin nucleation-promoting factor WASL isoform 1 [K23612]
Tubb2b (73710): tubulin beta-2B chain [K07375]
Grip1 (74053): glutamate receptor-interacting protein 1 isoform 1 [K20251]
Actr3 (74117): actin-related protein 3 [K18584]
Robo4 (74144): roundabout homolog 4 isoform 1 precursor [K06784]
Arpc5l (74192): actin-related protein 2/3 complex subunit 5-like protein isoform a [K05754]
Pik3cb (74769): phosphatidylinositol 4,5-bisphosphate 3-kinase catalytic subunit beta isoform [K00922; EC 2.7.1.153]
Slamf7 (75345): SLAM family member 7 isoform 2 precursor [K06733]
Slitrk5 (75409): SLIT and NTRK-like protein 5 isoform 1 precursor [K25836]
Rapgef2 (76089): rap guanine nucleotide exchange factor 2 isoform 2 [K08018]
Arpc2 (76709): actin-related protein 2/3 complex subunit 2 [K05758]
Ppfia3 (76787): liprin-alpha-3 [K26226]
Slitrk1 (76965): SLIT and NTRK-like protein 1 precursor [K25832]
Myh10 (77579): myosin-10 [K10352]
Sptbn4 (80297): spectrin beta chain, non-erythrocytic 4 isoform sigma6 [K06115]
Jam3 (83964): junctional adhesion molecule C precursor [K06785]
Cd96 (84544): T-cell surface protein tactile precursor [K06517]
Pard6g (93737): partitioning defective 6 homolog gamma [K06093]
Pard3 (93742): partitioning defective 3 homolog isoform 2 [K04237]
Cadm3 (94332): cell adhesion molecule 3 isoform 3 precursor [K06780]
Myl9 (98932): myosin regulatory light polypeptide 9 isoform a [K12755]
Ssx2ip (99167): afadin- and alpha-actinin-binding protein isoform a [K06085]
Fgg (99571): fibrinogen gamma chain isoform 1 precursor [K03905]
